Tyrosine metabolism - Aciduliprofundum boonei
KEGG pathway abi00350
Organism: Aciduliprofundum boonei (Prokaryotes > Archaea > Thermoplasmatota > Aciduliprofundum)
Genes are placed on KEGG's reference pathway by orthology. The organism may not use every step.
Class: Metabolism > Amino acid metabolism

Reactions:
* L-Tyrosine <=> 3-(4-Hydroxyphenyl)pyruvate. L-Tyrosine + 2-Oxoglutarate <=> 3-(4-Hydroxyphenyl)pyruvate + L-Glutamate (R00734, EC 2.6.1.1). Catalysed by aspartate aminotransferase: Aboo_0426, Aboo_0585.
* L-Tyrosine => Tyramine. L-Tyrosine <=> Tyramine + CO2 (R00736, EC 4.1.1.25). Catalysed by tyrosine decarboxylase / aspartate 1-decarboxylase: Aboo_1436.
* 3,4-Dihydroxyphenylethyleneglycol <=> 3,4-Dihydroxymandelaldehyde. 3,4-Dihydroxyphenylethyleneglycol + NAD+ <=> 3,4-Dihydroxymandelaldehyde + NADH + H+ (R04880, EC 1.1.1.1). Catalysed by alcohol dehydrogenase, propanol-preferring: Aboo_0352.
